Ubiquinone biosynthesis in Echinicola vietnamensis DSM 17526

Genome GCF_000325705.1 (Bacteroidota); 4 of 9 orthologous groups present.

- UbiA, 4-hydroxybenzoate polyprenyltransferase (COG0382; EC 2.5.1.39): ECHVI_RS07205 (WP_015265300.1, 291 aa)
- UbiH, 2-polyprenyl-6-methoxyphenol hydroxylase (COG0654; EC 1.14.13.240): ECHVI_RS07100 (WP_015265279.1, 451 aa)
- AarF, Probable protein kinase of UbiI (COG0661): ECHVI_RS12295 (WP_015266322.1, 440 aa)
- UbiG, 2-polyprenyl-6-hydroxyphenol methylase (COG2227; EC 2.1.1.222): ECHVI_RS04590 (WP_041738317.1, 271 aa), ECHVI_RS05135 (WP_015264895.1, 295 aa), ECHVI_RS05840 (WP_015265034.1, 206 aa), ECHVI_RS06405 (WP_015265149.1, 314 aa), ECHVI_RS10695 (WP_015265997.1, 258 aa), ECHVI_RS12815 (WP_015266424.1, 207 aa), ECHVI_RS17125 (WP_015267282.1, 310 aa)
Not found in this genome: UbiC (COG3161), UbiD (COG0043), UbiX (COG0163), COQ7 (COG2941), COQ4 (COG5031)
